AGORA2 Bacteroides ovatus ERR2230063: Glutamate metabolism
Organism: Bacteroides ovatus ERR2230063
7 reactions and 11 genes.

reaction | equation | compartment | EC | gene rule | PMID
GLUR: glutamate racemase | D-Glutamate <-> L-glutamate | cytosol | 5.1.1.3 | ERR2230063.contigs.RAST.CDS.4696 | -
GLNS: Glutamine Synthetase | ATP + L-glutamate + Ammonium -> ADP + L-glutamine + proton + hydrogenphosphate | cytosol | 6.3.1.2 | (ERR2230063.contigs.RAST.CDS.4152 or ERR2230063.contigs.RAST.CDS.2924) or ERR2230063.contigs.RAST.CDS.2674 | -
GLUN: glutaminase | L-glutamine + Water -> L-glutamate + Ammonium | cytosol | 1.4.1.13, 1.4.7.1, 3.5.1.2, 3.5.1.38, 4.3.3.6, 6.3.4.2, 6.3.5.2, 6.3.5.4, 6.3.5.5 | ERR2230063.contigs.RAST.CDS.1631 or ERR2230063.contigs.RAST.CDS.404 | -
GLUDC: Glutamate Decarboxylase | L-glutamate + proton -> 4-Aminobutanoate + Carbon dioxide | cytosol | 4.1.1.15 | ERR2230063.contigs.RAST.CDS.1630 | -
GLUDxi: glutamate dehydrogenase (NAD) | L-glutamate + Water + Nicotinamide adenine dinucleotide -> 2-Oxoglutarate + proton + Nicotinamide adenine dinucleotide - reduced + Ammonium | cytosol | 1.4.1.4 | ERR2230063.contigs.RAST.CDS.3583 or ERR2230063.contigs.RAST.CDS.3575 | -
GLUDy: glutamate dehydrogenase (NADP) | L-glutamate + Water + Nicotinamide adenine dinucleotide phosphate <-> 2-Oxoglutarate + proton + Nicotinamide adenine dinucleotide phosphate - reduced + Ammonium | cytosol | 1.4.1.4 | ERR2230063.contigs.RAST.CDS.3583 | -
GLUOX: L-Glutamate:NADP+ oxidoreductase (transaminating) | 2 L-glutamate + Nicotinamide adenine dinucleotide phosphate <-> 2-Oxoglutarate + L-glutamine + proton + Nicotinamide adenine dinucleotide phosphate - reduced | cytosol | 1.4.1.13 | ERR2230063.contigs.RAST.CDS.2914 and ERR2230063.contigs.RAST.CDS.2913 | -